Dimethylallyl diphosphate biosynthesis in Sphingobium terrigena

Class: Isoprenoid biosynthesis. Proteins placed by automatic annotation (unreviewed entries).

Sub-pathway: dimethylallyl diphosphate from (2E)-4-hydroxy-3-methylbutenyl diphosphate
Step 1 of 1: 4-hydroxy-3-methylbut-2-enyl diphosphate reductase (EC 1.17.7.4). Genes: ispH (D0Z70_23345, A0A418YJJ0)
  isopentenyl diphosphate + 2 oxidized [2Fe-2S]-[ferredoxin] + H2O = (2E)-4-hydroxy-3-methylbut-2-enyl diphosphate + 2 reduced [2Fe-2S]-[ferredoxin] + 2 H(+) [RHEA:24488]
  dimethylallyl diphosphate + 2 oxidized [2Fe-2S]-[ferredoxin] + H2O = (2E)-4-hydroxy-3-methylbut-2-enyl diphosphate + 2 reduced [2Fe-2S]-[ferredoxin] + 2 H(+) [RHEA:24825]
